Dimethylallyl diphosphate biosynthesis in Ammonifex thiophilus

Class: Isoprenoid biosynthesis. Proteins placed by automatic annotation (unreviewed entries).

Sub-pathway: dimethylallyl diphosphate from (2E)-4-hydroxy-3-methylbutenyl diphosphate
Step 1 of 1: 4-hydroxy-3-methylbut-2-enyl diphosphate reductase (EC 1.17.7.4). Genes: ispH (DXX99_10160, A0A3D8P2Z5)
  dimethylallyl diphosphate + 2 oxidized [2Fe-2S]-[ferredoxin] + H2O = (2E)-4-hydroxy-3-methylbut-2-enyl diphosphate + 2 reduced [2Fe-2S]-[ferredoxin] + 2 H(+) [RHEA:24825]
  isopentenyl diphosphate + 2 oxidized [2Fe-2S]-[ferredoxin] + H2O = (2E)-4-hydroxy-3-methylbut-2-enyl diphosphate + 2 reduced [2Fe-2S]-[ferredoxin] + 2 H(+) [RHEA:24488]
